BGIOSGA025360 targets (part 8 of 8)
Oryza sativa Indica Group, PlantRegMap

Method: promoter scan with the factor's binding motif, no further support

Genes with the motif in their promoter, continued:
BGIOSGA021577 BGIOSGA003167 BGIOSGA021906 BGIOSGA004308 BGIOSGA009392 BGIOSGA030075 BGIOSGA026184 BGIOSGA025213 BGIOSGA024422 BGIOSGA019328 BGIOSGA007048 BGIOSGA003466 BGIOSGA035788 BGIOSGA003804 BGIOSGA026910 BGIOSGA004396 BGIOSGA014982 BGIOSGA028855 BGIOSGA005947 BGIOSGA030671 BGIOSGA033496 BGIOSGA000142 BGIOSGA033410 BGIOSGA011964 BGIOSGA002293
BGIOSGA007336 BGIOSGA022851 BGIOSGA036264 BGIOSGA009662 BGIOSGA035513 BGIOSGA021113 BGIOSGA033588 BGIOSGA016378 BGIOSGA012008 BGIOSGA014399 BGIOSGA033502 BGIOSGA013627 BGIOSGA017109 BGIOSGA036201 BGIOSGA035787 BGIOSGA032873 BGIOSGA035860 BGIOSGA003681 BGIOSGA012888 BGIOSGA020042 BGIOSGA037562 BGIOSGA036276 BGIOSGA040063 BGIOSGA005723 BGIOSGA038750
BGIOSGA005741 BGIOSGA033088 BGIOSGA002051 BGIOSGA021396 BGIOSGA021655 BGIOSGA014547 BGIOSGA030257 BGIOSGA005122 BGIOSGA011962 BGIOSGA022199 BGIOSGA016035 BGIOSGA036209 BGIOSGA032084 BGIOSGA020296 BGIOSGA010306 BGIOSGA009705 BGIOSGA038617 BGIOSGA002588 BGIOSGA008548 BGIOSGA024572 BGIOSGA031221 BGIOSGA034712 BGIOSGA007051 BGIOSGA035403 BGIOSGA010775
BGIOSGA023031 BGIOSGA012450 BGIOSGA011979 BGIOSGA028088 BGIOSGA029515 BGIOSGA032964 BGIOSGA011646 BGIOSGA024446 BGIOSGA020429 BGIOSGA033489 BGIOSGA030888 BGIOSGA029121 BGIOSGA007383 BGIOSGA038733 BGIOSGA013482 BGIOSGA009629 BGIOSGA006412 BGIOSGA028695 BGIOSGA015029 BGIOSGA006224 BGIOSGA000228 BGIOSGA033798 BGIOSGA020533 BGIOSGA019998 BGIOSGA026653
BGIOSGA011847 BGIOSGA031939 BGIOSGA035362 BGIOSGA008410 BGIOSGA005518 BGIOSGA006520 BGIOSGA012444 BGIOSGA013243 BGIOSGA035473 BGIOSGA023534 BGIOSGA017198 BGIOSGA021901 BGIOSGA031021 BGIOSGA013720 BGIOSGA022261 BGIOSGA018927 BGIOSGA027896 BGIOSGA007026 BGIOSGA013990 BGIOSGA012743 BGIOSGA032118 BGIOSGA001432 BGIOSGA010567 BGIOSGA025570 BGIOSGA029088
BGIOSGA024667 BGIOSGA001224 BGIOSGA006204 BGIOSGA000818 BGIOSGA034945 BGIOSGA006773 BGIOSGA036400 BGIOSGA027107 BGIOSGA037955 BGIOSGA024330 BGIOSGA005755 BGIOSGA007746 BGIOSGA040523 BGIOSGA011799 BGIOSGA028423 BGIOSGA012540 BGIOSGA019253 BGIOSGA013649 BGIOSGA021973 BGIOSGA030466 BGIOSGA033261 BGIOSGA012453 BGIOSGA020194 BGIOSGA023426 BGIOSGA026194
BGIOSGA028849 BGIOSGA000850 BGIOSGA029176 BGIOSGA034643 BGIOSGA015921 BGIOSGA028352 BGIOSGA002318 BGIOSGA037190 BGIOSGA021664 BGIOSGA020048 BGIOSGA039842 BGIOSGA003295 BGIOSGA029319 BGIOSGA023689 BGIOSGA018401 BGIOSGA026603 BGIOSGA017489 BGIOSGA029136 BGIOSGA040531 BGIOSGA007007 BGIOSGA020541 BGIOSGA021044 BGIOSGA020672 BGIOSGA037784 BGIOSGA033982
BGIOSGA032887 BGIOSGA032631 BGIOSGA028056 BGIOSGA003899 BGIOSGA007236 BGIOSGA026807 BGIOSGA004421 BGIOSGA033995 BGIOSGA010143 BGIOSGA012503 BGIOSGA014381 BGIOSGA003756 BGIOSGA017106 BGIOSGA017369 BGIOSGA009009 BGIOSGA029051 BGIOSGA003211 BGIOSGA008763 BGIOSGA007388 BGIOSGA013353 BGIOSGA022732 BGIOSGA035413 BGIOSGA037770 BGIOSGA019200 BGIOSGA002949
BGIOSGA007812 BGIOSGA000188 BGIOSGA033399 BGIOSGA033936 BGIOSGA036358 BGIOSGA018021 BGIOSGA028715 BGIOSGA003074 BGIOSGA004658 BGIOSGA010839 BGIOSGA022557 BGIOSGA031108 BGIOSGA022917 BGIOSGA022031 BGIOSGA006065 BGIOSGA025903 BGIOSGA018224 BGIOSGA011367 BGIOSGA000191 BGIOSGA029503 BGIOSGA027716 BGIOSGA040620 BGIOSGA012412 BGIOSGA015386 BGIOSGA009599
BGIOSGA024637 BGIOSGA017707 BGIOSGA010736 BGIOSGA021802 BGIOSGA024133 BGIOSGA004567 BGIOSGA027454 BGIOSGA025480 BGIOSGA006382 BGIOSGA009813 BGIOSGA035980 BGIOSGA029631 BGIOSGA036266 BGIOSGA033801 BGIOSGA030747 BGIOSGA019058 BGIOSGA008718 BGIOSGA032292 BGIOSGA023621 BGIOSGA022090 BGIOSGA016112 BGIOSGA033186 BGIOSGA021077 BGIOSGA035885 BGIOSGA020750
BGIOSGA037769 BGIOSGA009023 BGIOSGA020037 BGIOSGA035803 BGIOSGA025499 BGIOSGA010689 BGIOSGA005231 BGIOSGA033432 BGIOSGA023295 BGIOSGA025156 BGIOSGA029513 BGIOSGA022478 BGIOSGA030940 BGIOSGA019437 BGIOSGA001487 BGIOSGA014752 BGIOSGA002352 BGIOSGA030625 BGIOSGA034926 BGIOSGA023379 BGIOSGA013422 BGIOSGA001746 BGIOSGA037835 BGIOSGA027445 BGIOSGA018301
BGIOSGA005291 BGIOSGA002236 BGIOSGA020580 BGIOSGA020558 BGIOSGA001652 BGIOSGA040293 BGIOSGA021708 BGIOSGA010582 BGIOSGA033010 BGIOSGA027341 BGIOSGA034768 BGIOSGA036742 BGIOSGA031285 BGIOSGA015798 BGIOSGA007713 BGIOSGA011541 BGIOSGA023239 BGIOSGA006189 BGIOSGA001116 BGIOSGA018115 BGIOSGA008731 BGIOSGA007615 BGIOSGA031968 BGIOSGA013426 BGIOSGA037600
BGIOSGA014303 BGIOSGA031015 BGIOSGA021867 BGIOSGA009434 BGIOSGA017930 BGIOSGA025136 BGIOSGA000264 BGIOSGA002884 BGIOSGA015887 BGIOSGA033663 BGIOSGA007152 BGIOSGA008572 BGIOSGA037094 BGIOSGA033706 BGIOSGA026034 BGIOSGA017003 BGIOSGA004566 BGIOSGA038742 BGIOSGA010625 BGIOSGA037171 BGIOSGA006143 BGIOSGA003487 BGIOSGA020143 BGIOSGA005863 BGIOSGA029599
BGIOSGA005987 BGIOSGA009171 BGIOSGA005634 BGIOSGA024567 BGIOSGA033679 BGIOSGA015968 BGIOSGA009985 BGIOSGA037497 BGIOSGA022343 BGIOSGA018988 BGIOSGA014817 BGIOSGA021623 BGIOSGA015155 BGIOSGA005138 BGIOSGA023589 BGIOSGA009703 BGIOSGA029973 BGIOSGA012462 BGIOSGA027666 BGIOSGA010480 BGIOSGA004962 BGIOSGA032883 BGIOSGA011815 BGIOSGA026162 BGIOSGA038618
BGIOSGA027627 BGIOSGA026327 BGIOSGA005415 BGIOSGA017135 BGIOSGA019567 BGIOSGA018782 BGIOSGA037832 BGIOSGA035155 BGIOSGA017747 BGIOSGA004315 BGIOSGA011977 BGIOSGA017335 BGIOSGA030024 BGIOSGA003750 BGIOSGA024582 BGIOSGA035259 BGIOSGA017970 BGIOSGA020233 BGIOSGA035840 BGIOSGA005968 BGIOSGA023540 BGIOSGA005682 BGIOSGA035906 BGIOSGA031363 BGIOSGA012098
BGIOSGA011790 BGIOSGA022544 BGIOSGA009660 BGIOSGA006386 BGIOSGA020901 BGIOSGA011757 BGIOSGA009738 BGIOSGA004799 BGIOSGA034160 BGIOSGA004814 BGIOSGA023833 BGIOSGA016879 BGIOSGA022313 BGIOSGA021764 BGIOSGA003254 BGIOSGA030553 BGIOSGA006323 BGIOSGA010234 BGIOSGA035180 BGIOSGA031296 BGIOSGA000566 BGIOSGA033176 BGIOSGA008573 BGIOSGA002272 BGIOSGA026310
BGIOSGA009580 BGIOSGA040000 BGIOSGA036971 BGIOSGA037125 BGIOSGA029243 BGIOSGA038262 BGIOSGA018123 BGIOSGA008535 BGIOSGA013039 BGIOSGA036989 BGIOSGA032299 BGIOSGA032013 BGIOSGA000453 BGIOSGA026393 BGIOSGA001968 BGIOSGA039021 BGIOSGA033363 BGIOSGA031157 BGIOSGA006602 BGIOSGA037528 BGIOSGA012282 BGIOSGA007545 BGIOSGA007090 BGIOSGA003118 BGIOSGA013646
BGIOSGA008021 BGIOSGA023476 BGIOSGA033978 BGIOSGA035650 BGIOSGA004738 BGIOSGA026900 BGIOSGA002415 BGIOSGA001016 BGIOSGA027158 BGIOSGA001657 BGIOSGA031527 BGIOSGA035430 BGIOSGA000601 BGIOSGA007587 BGIOSGA011832 BGIOSGA019131 BGIOSGA004480 BGIOSGA028837 BGIOSGA009005 BGIOSGA012205 BGIOSGA007766 BGIOSGA006821 BGIOSGA017959 BGIOSGA029342 BGIOSGA009835
BGIOSGA028018 BGIOSGA034108 BGIOSGA030712 BGIOSGA038608 BGIOSGA010450 BGIOSGA028734 BGIOSGA025023 BGIOSGA037905 BGIOSGA018691 BGIOSGA000442 BGIOSGA009456 BGIOSGA001770 BGIOSGA019819 BGIOSGA038867 BGIOSGA037539 BGIOSGA018273 BGIOSGA010371 BGIOSGA000834 BGIOSGA013829 BGIOSGA016663 BGIOSGA039089 BGIOSGA015150 BGIOSGA009364 BGIOSGA014077 BGIOSGA022349
BGIOSGA032587 BGIOSGA029353 BGIOSGA022952 BGIOSGA005215 BGIOSGA011793 BGIOSGA020344 BGIOSGA005295 BGIOSGA012120 BGIOSGA034215 BGIOSGA003310 BGIOSGA016707 BGIOSGA000167 BGIOSGA020634 BGIOSGA028494 BGIOSGA009935 BGIOSGA013406 BGIOSGA018794 BGIOSGA005021 BGIOSGA026224 BGIOSGA017633 BGIOSGA019810 BGIOSGA021164 BGIOSGA031265 BGIOSGA013430 BGIOSGA000469
BGIOSGA016251 BGIOSGA012995 BGIOSGA010835 BGIOSGA002041 BGIOSGA037475 BGIOSGA026055 BGIOSGA007049 BGIOSGA016972 BGIOSGA000044 BGIOSGA007091 BGIOSGA027251 BGIOSGA013557 BGIOSGA006918 BGIOSGA031091 BGIOSGA002164 BGIOSGA006073 BGIOSGA002546 BGIOSGA024988 BGIOSGA026243 BGIOSGA006435 BGIOSGA010206 BGIOSGA002173 BGIOSGA006486 BGIOSGA006448 BGIOSGA003239
BGIOSGA024186 BGIOSGA023359 BGIOSGA002240 BGIOSGA028585 BGIOSGA033277 BGIOSGA004071 BGIOSGA027496 BGIOSGA012171 BGIOSGA013408 BGIOSGA007784 BGIOSGA008861 BGIOSGA033465 BGIOSGA009856 BGIOSGA033076 BGIOSGA011304 BGIOSGA035071 BGIOSGA002329 BGIOSGA017474 BGIOSGA037882 BGIOSGA028484 BGIOSGA027490 BGIOSGA031176 BGIOSGA016518 BGIOSGA008331 BGIOSGA018337
BGIOSGA000423 BGIOSGA027058 BGIOSGA002869 BGIOSGA039078 BGIOSGA007705 BGIOSGA026781 BGIOSGA008837 BGIOSGA037456 BGIOSGA005413 BGIOSGA017082 BGIOSGA005133 BGIOSGA003768 BGIOSGA034983 BGIOSGA021035 BGIOSGA005383 BGIOSGA021945 BGIOSGA025961 BGIOSGA009170 BGIOSGA006028 BGIOSGA002923 BGIOSGA006992 BGIOSGA019445 BGIOSGA015122 BGIOSGA034363 BGIOSGA005044
BGIOSGA006118 BGIOSGA019776 BGIOSGA012302 BGIOSGA028772 BGIOSGA018578 BGIOSGA031570 BGIOSGA027934 BGIOSGA025916 BGIOSGA036861 BGIOSGA035896 BGIOSGA020688 BGIOSGA011028 BGIOSGA022395 BGIOSGA031863 BGIOSGA005104 BGIOSGA027361 BGIOSGA035808 BGIOSGA026097 BGIOSGA032966 BGIOSGA037704 BGIOSGA034529 BGIOSGA017741 BGIOSGA016772 BGIOSGA001014 BGIOSGA034818
BGIOSGA022296 BGIOSGA019625 BGIOSGA001927 BGIOSGA010063 BGIOSGA012248 BGIOSGA037564 BGIOSGA031244 BGIOSGA007985 BGIOSGA010304 BGIOSGA037871 BGIOSGA029499 BGIOSGA001400 BGIOSGA018053 BGIOSGA002135 BGIOSGA037583 BGIOSGA025344 BGIOSGA007295 BGIOSGA010819 BGIOSGA017914 BGIOSGA030281 BGIOSGA018777 BGIOSGA015490 BGIOSGA024768 BGIOSGA021749 BGIOSGA012255
BGIOSGA033235 BGIOSGA021625 BGIOSGA023468 BGIOSGA037813 BGIOSGA010928 BGIOSGA036984 BGIOSGA022811 BGIOSGA031034 BGIOSGA034444 BGIOSGA009857 BGIOSGA021370 BGIOSGA039533 BGIOSGA028146 BGIOSGA016001 BGIOSGA040212 BGIOSGA024680 BGIOSGA016081 BGIOSGA012760 BGIOSGA028168 BGIOSGA023041 BGIOSGA026133 BGIOSGA033374 BGIOSGA013618 BGIOSGA008495 BGIOSGA002181
BGIOSGA029134 BGIOSGA026731 BGIOSGA031897 BGIOSGA002013 BGIOSGA022335 BGIOSGA006304 BGIOSGA025880 BGIOSGA037909 BGIOSGA006920 BGIOSGA023603 BGIOSGA020149 BGIOSGA022401 BGIOSGA028276 BGIOSGA035504 BGIOSGA008652 BGIOSGA015085 BGIOSGA004901 BGIOSGA013175 BGIOSGA013593 BGIOSGA029930 BGIOSGA035249 BGIOSGA020555 BGIOSGA033600 BGIOSGA024178 BGIOSGA031475
BGIOSGA012942 BGIOSGA023910 BGIOSGA037521 BGIOSGA019037 BGIOSGA034025 BGIOSGA011577 BGIOSGA024803 BGIOSGA018040 BGIOSGA018162 BGIOSGA037301 BGIOSGA037703 BGIOSGA001816 BGIOSGA004236 BGIOSGA022340 BGIOSGA030726 BGIOSGA000076 BGIOSGA014751 BGIOSGA021469 BGIOSGA005905 BGIOSGA034929 BGIOSGA012867 BGIOSGA013370 BGIOSGA009789 BGIOSGA024679 BGIOSGA025181
BGIOSGA032021 BGIOSGA012346 BGIOSGA021704 BGIOSGA019282 BGIOSGA035203 BGIOSGA034380 BGIOSGA022688 BGIOSGA019710 BGIOSGA009809 BGIOSGA017344 BGIOSGA033232 BGIOSGA002217 BGIOSGA008870 BGIOSGA024905 BGIOSGA032625 BGIOSGA008382 BGIOSGA028297 BGIOSGA003186 BGIOSGA034920 BGIOSGA040407 BGIOSGA026303 BGIOSGA026525 BGIOSGA029514 BGIOSGA002410 BGIOSGA001585
BGIOSGA036813 BGIOSGA024761 BGIOSGA006385 BGIOSGA000759 BGIOSGA032960 BGIOSGA031906 BGIOSGA034874 BGIOSGA034997 BGIOSGA036468 BGIOSGA001369 BGIOSGA024301 BGIOSGA000479 BGIOSGA019984 BGIOSGA010327 BGIOSGA020380 BGIOSGA019779 BGIOSGA010015 BGIOSGA032995 BGIOSGA030557 BGIOSGA000180 BGIOSGA037243 BGIOSGA008430 BGIOSGA021918 BGIOSGA017774 BGIOSGA001644
BGIOSGA020593 BGIOSGA001445 BGIOSGA003843 BGIOSGA023294 BGIOSGA025084 BGIOSGA008351 BGIOSGA040737 BGIOSGA021847 BGIOSGA017161 BGIOSGA007533 BGIOSGA037880 BGIOSGA011957 BGIOSGA010119 BGIOSGA018863 BGIOSGA031032 BGIOSGA010373 BGIOSGA023311 BGIOSGA014279 BGIOSGA026943 BGIOSGA004413 BGIOSGA030708 BGIOSGA036069 BGIOSGA023742 BGIOSGA024169 BGIOSGA008748
BGIOSGA023208 BGIOSGA007976 BGIOSGA016118 BGIOSGA029845 BGIOSGA024634 BGIOSGA020897 BGIOSGA011743 BGIOSGA019887 BGIOSGA023653 BGIOSGA034578 BGIOSGA021347 BGIOSGA033440 BGIOSGA014081 BGIOSGA029777 BGIOSGA005722 BGIOSGA019300 BGIOSGA036730 BGIOSGA019360 BGIOSGA006641 BGIOSGA008429 BGIOSGA000683 BGIOSGA034275 BGIOSGA029591 BGIOSGA040055 BGIOSGA009059
BGIOSGA022405 BGIOSGA012866 BGIOSGA019132 BGIOSGA007572 BGIOSGA004508 BGIOSGA009051 BGIOSGA031888 BGIOSGA014681 BGIOSGA013893 BGIOSGA025197 BGIOSGA012572 BGIOSGA036274 BGIOSGA008389 BGIOSGA004097 BGIOSGA015113 BGIOSGA034085 BGIOSGA028822 BGIOSGA037873 BGIOSGA033859 BGIOSGA039058 BGIOSGA018845 BGIOSGA023902 BGIOSGA017586 BGIOSGA034773 BGIOSGA007599
BGIOSGA031035 BGIOSGA027382 BGIOSGA002284 BGIOSGA021820 BGIOSGA019647 BGIOSGA021123 BGIOSGA004859 BGIOSGA031986 BGIOSGA018971 BGIOSGA003861 BGIOSGA034883 BGIOSGA023202 BGIOSGA001875 BGIOSGA013452 BGIOSGA004429 BGIOSGA026866 BGIOSGA021007 BGIOSGA025876 BGIOSGA003191 BGIOSGA033302 BGIOSGA000470 BGIOSGA031365 BGIOSGA024089 BGIOSGA002024 BGIOSGA038868
BGIOSGA035510 BGIOSGA025423 BGIOSGA030289 BGIOSGA010851 BGIOSGA033014 BGIOSGA020274 BGIOSGA026306 BGIOSGA013848 BGIOSGA031780 BGIOSGA017478 BGIOSGA010959 BGIOSGA002192 BGIOSGA032106 BGIOSGA033616 BGIOSGA021864 BGIOSGA019020 BGIOSGA008978 BGIOSGA034769 BGIOSGA034719 BGIOSGA012891 BGIOSGA006289 BGIOSGA002996 BGIOSGA019560 BGIOSGA022001 BGIOSGA034322
BGIOSGA037864 BGIOSGA024831 BGIOSGA031841 BGIOSGA032469 BGIOSGA009209 BGIOSGA002876 BGIOSGA015478 BGIOSGA031422 BGIOSGA009112 BGIOSGA038530 BGIOSGA036685 BGIOSGA001564 BGIOSGA000392 BGIOSGA019279 BGIOSGA015818 BGIOSGA026214 BGIOSGA010705 BGIOSGA034786 BGIOSGA013250 BGIOSGA022022 BGIOSGA013242 BGIOSGA026490 BGIOSGA020376 BGIOSGA002011 BGIOSGA012197
BGIOSGA019203 BGIOSGA027571 BGIOSGA004456 BGIOSGA034229 BGIOSGA018934 BGIOSGA033749 BGIOSGA017435 BGIOSGA031344 BGIOSGA033005 BGIOSGA014214 BGIOSGA008070 BGIOSGA020230 BGIOSGA021941 BGIOSGA003149 BGIOSGA020033 BGIOSGA037453 BGIOSGA022554 BGIOSGA000979 BGIOSGA010395 BGIOSGA031181 BGIOSGA006086 BGIOSGA023475 BGIOSGA000644 BGIOSGA012608 BGIOSGA033480
BGIOSGA032003 BGIOSGA039869 BGIOSGA026282 BGIOSGA011509 BGIOSGA033814 BGIOSGA002038 BGIOSGA029125 BGIOSGA029780 BGIOSGA033386 BGIOSGA001382 BGIOSGA007595 BGIOSGA021524 BGIOSGA023584 BGIOSGA020242 BGIOSGA022040 BGIOSGA028637 BGIOSGA011497 BGIOSGA030961 BGIOSGA037808 BGIOSGA006259 BGIOSGA007299 BGIOSGA023377 BGIOSGA021680 BGIOSGA021541 BGIOSGA030411
BGIOSGA017191 BGIOSGA036140 BGIOSGA024134 BGIOSGA035565 BGIOSGA028737 BGIOSGA014368 BGIOSGA005923 BGIOSGA028278 BGIOSGA009514 BGIOSGA007550 BGIOSGA036017 BGIOSGA012742 BGIOSGA002068 BGIOSGA030643 BGIOSGA003431 BGIOSGA031409 BGIOSGA011115 BGIOSGA035429 BGIOSGA037442 BGIOSGA032032 BGIOSGA011860 BGIOSGA013442 BGIOSGA035562 BGIOSGA035657 BGIOSGA013902
BGIOSGA019027 BGIOSGA004978 BGIOSGA028747 BGIOSGA019740 BGIOSGA025278 BGIOSGA002133 BGIOSGA015295 BGIOSGA031331 BGIOSGA029887 BGIOSGA000169 BGIOSGA025728 BGIOSGA006744 BGIOSGA022834 BGIOSGA035933 BGIOSGA030258 BGIOSGA026677 BGIOSGA015053 BGIOSGA007865 BGIOSGA007381 BGIOSGA011567 BGIOSGA029380 BGIOSGA010458 BGIOSGA017238 BGIOSGA000140 BGIOSGA006280
BGIOSGA001044 BGIOSGA011976 BGIOSGA035113 BGIOSGA029775 BGIOSGA030146 BGIOSGA027566 BGIOSGA027818 BGIOSGA031585 BGIOSGA010399 BGIOSGA036809 BGIOSGA020769 BGIOSGA000618 BGIOSGA017063 BGIOSGA008113 BGIOSGA035599 BGIOSGA009989 BGIOSGA011344 BGIOSGA036423 BGIOSGA008438 BGIOSGA002860 BGIOSGA033603 BGIOSGA022548 BGIOSGA034405 BGIOSGA022360 BGIOSGA009786
BGIOSGA022512 BGIOSGA021278 BGIOSGA025256 BGIOSGA032385 BGIOSGA023553 BGIOSGA016896 BGIOSGA031081 BGIOSGA024127 BGIOSGA026368 BGIOSGA035700 BGIOSGA031646 BGIOSGA004970 BGIOSGA037989 BGIOSGA031942 BGIOSGA025365 BGIOSGA011307 BGIOSGA027799 BGIOSGA004518 BGIOSGA038237 BGIOSGA037454 BGIOSGA032738 BGIOSGA012420 BGIOSGA016076 BGIOSGA021160 BGIOSGA024019
BGIOSGA009899 BGIOSGA022703 BGIOSGA015612 BGIOSGA023672 BGIOSGA019116 BGIOSGA010711 BGIOSGA024833 BGIOSGA021542 BGIOSGA025139 BGIOSGA002064 BGIOSGA003658 BGIOSGA027269 BGIOSGA026205 BGIOSGA020203 BGIOSGA011193 BGIOSGA028844 BGIOSGA010244 BGIOSGA014542 BGIOSGA036880 BGIOSGA001893 BGIOSGA002971 BGIOSGA020005 BGIOSGA018036 BGIOSGA029865 BGIOSGA014137
BGIOSGA018811 BGIOSGA038119 BGIOSGA024375 BGIOSGA009561 BGIOSGA029854 BGIOSGA011796 BGIOSGA001312 BGIOSGA029420 BGIOSGA028246 BGIOSGA007022 BGIOSGA023115 BGIOSGA026459 BGIOSGA015052 BGIOSGA023847 BGIOSGA000206 BGIOSGA012909 BGIOSGA011634 BGIOSGA031581 BGIOSGA039060 BGIOSGA023191 BGIOSGA018675 BGIOSGA007284 BGIOSGA008879 BGIOSGA034415 BGIOSGA000662
BGIOSGA002908 BGIOSGA037659 BGIOSGA021914 BGIOSGA035093 BGIOSGA026142 BGIOSGA023268 BGIOSGA036976 BGIOSGA027692 BGIOSGA002717 BGIOSGA033832 BGIOSGA030144 BGIOSGA006362 BGIOSGA011223 BGIOSGA001547 BGIOSGA037288 BGIOSGA005675 BGIOSGA029816 BGIOSGA026198 BGIOSGA031619 BGIOSGA029605 BGIOSGA020117 BGIOSGA009067 BGIOSGA003255 BGIOSGA005813 BGIOSGA035069
BGIOSGA007379 BGIOSGA021641 BGIOSGA021977 BGIOSGA007338 BGIOSGA017365 BGIOSGA000260 BGIOSGA016383 BGIOSGA020253 BGIOSGA021725 BGIOSGA034767 BGIOSGA017904 BGIOSGA014849 BGIOSGA022812 BGIOSGA023545 BGIOSGA012651 BGIOSGA019419 BGIOSGA018306 BGIOSGA039365 BGIOSGA037593 BGIOSGA017061 BGIOSGA000121 BGIOSGA035091 BGIOSGA004116 BGIOSGA023914 BGIOSGA022523
BGIOSGA004311 BGIOSGA026396 BGIOSGA036229 BGIOSGA027713 BGIOSGA012448 BGIOSGA026898 BGIOSGA008526 BGIOSGA010972 BGIOSGA025987 BGIOSGA016847 BGIOSGA001982 BGIOSGA006301 BGIOSGA023278 BGIOSGA034810 BGIOSGA010441 BGIOSGA022185 BGIOSGA033828 BGIOSGA013852 BGIOSGA035490 BGIOSGA010093 BGIOSGA023697 BGIOSGA037477 BGIOSGA019077 BGIOSGA028865 BGIOSGA007415
BGIOSGA025414 BGIOSGA018975 BGIOSGA005181 BGIOSGA027046 BGIOSGA005232 BGIOSGA010250 BGIOSGA011393 BGIOSGA024289 BGIOSGA003672 BGIOSGA020749 BGIOSGA021159 BGIOSGA000390 BGIOSGA025404 BGIOSGA016254 BGIOSGA000480 BGIOSGA032986 BGIOSGA029532 BGIOSGA040536 BGIOSGA002683 BGIOSGA002951 BGIOSGA006478 BGIOSGA003444 BGIOSGA037369 BGIOSGA013420 BGIOSGA036744
BGIOSGA036096 BGIOSGA017735 BGIOSGA015026 BGIOSGA035322 BGIOSGA004743 BGIOSGA006875 BGIOSGA039324 BGIOSGA009036 BGIOSGA024336 BGIOSGA017447 BGIOSGA031683 BGIOSGA004896 BGIOSGA005942 BGIOSGA025744 BGIOSGA024107 BGIOSGA002283 BGIOSGA034283 BGIOSGA021510 BGIOSGA024013 BGIOSGA036074 BGIOSGA012592 BGIOSGA037049 BGIOSGA013631 BGIOSGA024864 BGIOSGA003917
BGIOSGA025533 BGIOSGA021884 BGIOSGA006949 BGIOSGA020786 BGIOSGA024140 BGIOSGA034241 BGIOSGA026291 BGIOSGA029852 BGIOSGA031050 BGIOSGA015213 BGIOSGA019148 BGIOSGA022661 BGIOSGA038395 BGIOSGA007480 BGIOSGA025686 BGIOSGA001642 BGIOSGA005459 BGIOSGA036622 BGIOSGA012056 BGIOSGA017675 BGIOSGA033609 BGIOSGA026175 BGIOSGA031224 BGIOSGA031439 BGIOSGA008383
BGIOSGA012455 BGIOSGA025677 BGIOSGA010686 BGIOSGA013379 BGIOSGA038494 BGIOSGA018107 BGIOSGA023643 BGIOSGA012425 BGIOSGA015080 BGIOSGA029840 BGIOSGA012097 BGIOSGA021843 BGIOSGA008204 BGIOSGA015066 BGIOSGA012987 BGIOSGA024236 BGIOSGA031222 BGIOSGA027838 BGIOSGA015176 BGIOSGA001573 BGIOSGA026200 BGIOSGA031576 BGIOSGA021992 BGIOSGA006952 BGIOSGA038544
BGIOSGA011249 BGIOSGA030750 BGIOSGA017793 BGIOSGA004082 BGIOSGA014423 BGIOSGA019517 BGIOSGA022636 BGIOSGA011049 BGIOSGA028846 BGIOSGA004945 BGIOSGA023963 BGIOSGA011978 BGIOSGA025400 BGIOSGA012085 BGIOSGA013798 BGIOSGA015778 BGIOSGA004327 BGIOSGA030133 BGIOSGA018556 BGIOSGA004839 BGIOSGA011653 BGIOSGA016979 BGIOSGA038726 BGIOSGA026641 BGIOSGA034648
BGIOSGA019329 BGIOSGA024808 BGIOSGA010638 BGIOSGA036100 BGIOSGA015793 BGIOSGA024714 BGIOSGA019844 BGIOSGA000611 BGIOSGA024274 BGIOSGA000516 BGIOSGA029765 BGIOSGA000854 BGIOSGA002719 BGIOSGA026470 BGIOSGA020866 BGIOSGA015692 BGIOSGA016430 BGIOSGA010096 BGIOSGA030701 BGIOSGA021140 BGIOSGA015077 BGIOSGA003760 BGIOSGA014992 BGIOSGA010127 BGIOSGA021279
BGIOSGA035739 BGIOSGA003391 BGIOSGA005540 BGIOSGA013106 BGIOSGA023758 BGIOSGA032610 BGIOSGA033181 BGIOSGA007070 BGIOSGA003041 BGIOSGA023026 BGIOSGA025248 BGIOSGA012807 BGIOSGA002890 BGIOSGA036991 BGIOSGA037654 BGIOSGA007185 BGIOSGA036268 BGIOSGA031320 BGIOSGA017090 BGIOSGA019455 BGIOSGA025357 BGIOSGA017056 BGIOSGA031347 BGIOSGA025639 BGIOSGA002365
BGIOSGA039440 BGIOSGA035161 BGIOSGA028920 BGIOSGA018615 BGIOSGA013329 BGIOSGA018557 BGIOSGA020620 BGIOSGA029769 BGIOSGA006339 BGIOSGA006578 BGIOSGA005912 BGIOSGA030855 BGIOSGA022092 BGIOSGA005729 BGIOSGA000719 BGIOSGA017715 BGIOSGA027717 BGIOSGA040510 BGIOSGA038486 BGIOSGA025351 BGIOSGA026370 BGIOSGA037956 BGIOSGA029942 BGIOSGA035941 BGIOSGA005914
BGIOSGA003014 BGIOSGA032869 BGIOSGA021040 BGIOSGA030222 BGIOSGA035760 BGIOSGA005485 BGIOSGA005241 BGIOSGA026884 BGIOSGA015368 BGIOSGA017237 BGIOSGA019648 BGIOSGA026954 BGIOSGA012066 BGIOSGA003418 BGIOSGA035707 BGIOSGA006273 BGIOSGA008316 BGIOSGA011592 BGIOSGA030596 BGIOSGA039099 BGIOSGA019923 BGIOSGA022279 BGIOSGA017391 BGIOSGA031915 BGIOSGA013101
BGIOSGA031531 BGIOSGA010486 BGIOSGA037669 BGIOSGA025268 BGIOSGA034715 BGIOSGA026763 BGIOSGA012577 BGIOSGA000812 BGIOSGA037161 BGIOSGA024223 BGIOSGA003143 BGIOSGA024545 BGIOSGA032146 BGIOSGA011289 BGIOSGA014720 BGIOSGA012084 BGIOSGA013823 BGIOSGA031426 BGIOSGA033049 BGIOSGA015752 BGIOSGA025250 BGIOSGA029410 BGIOSGA012573 BGIOSGA017637 BGIOSGA000406
BGIOSGA035144 BGIOSGA004895 BGIOSGA017200 BGIOSGA009010 BGIOSGA009807 BGIOSGA018974 BGIOSGA014350 BGIOSGA023022 BGIOSGA020651 BGIOSGA016705 BGIOSGA003631 BGIOSGA012900 BGIOSGA007471 BGIOSGA009815 BGIOSGA000203 BGIOSGA013749 BGIOSGA010064 BGIOSGA039675 BGIOSGA015497 BGIOSGA034345 BGIOSGA002946 BGIOSGA019568 BGIOSGA006845 BGIOSGA006274 BGIOSGA033298
BGIOSGA007474 BGIOSGA007079 BGIOSGA002773 BGIOSGA032829 BGIOSGA021080 BGIOSGA003727 BGIOSGA017950 BGIOSGA020817 BGIOSGA004950 BGIOSGA003302 BGIOSGA035975 BGIOSGA033438 BGIOSGA034829 BGIOSGA001788 BGIOSGA037162 BGIOSGA018406 BGIOSGA008354 BGIOSGA038088 BGIOSGA013834 BGIOSGA011159 BGIOSGA013063 BGIOSGA028546 BGIOSGA013719 BGIOSGA034875 BGIOSGA027010
BGIOSGA006713 BGIOSGA030359 BGIOSGA012690 BGIOSGA031049 BGIOSGA003825 BGIOSGA032232 BGIOSGA005064 BGIOSGA036525 BGIOSGA034729 BGIOSGA019324 BGIOSGA012269 BGIOSGA017086 BGIOSGA026637 BGIOSGA016381 BGIOSGA029792 BGIOSGA039328 BGIOSGA039105 BGIOSGA039136 BGIOSGA024117 BGIOSGA008161 BGIOSGA003016 BGIOSGA014029 BGIOSGA002581 BGIOSGA026269 BGIOSGA033365
BGIOSGA033149 BGIOSGA009103 BGIOSGA032049 BGIOSGA025301 BGIOSGA016583 BGIOSGA006098 BGIOSGA036983 BGIOSGA030848 BGIOSGA021742 BGIOSGA034177 BGIOSGA020202 BGIOSGA003305 BGIOSGA019382 BGIOSGA017476 BGIOSGA022665 BGIOSGA020603 BGIOSGA009264 BGIOSGA010813 BGIOSGA014842 BGIOSGA013444 BGIOSGA016719 BGIOSGA015112 BGIOSGA022242 BGIOSGA014332 BGIOSGA032027
BGIOSGA028826 BGIOSGA017660 BGIOSGA008447 BGIOSGA002943 BGIOSGA017981 BGIOSGA022892 BGIOSGA019463 BGIOSGA038605 BGIOSGA031067 BGIOSGA040505 BGIOSGA023525 BGIOSGA012294 BGIOSGA029278 BGIOSGA024079 BGIOSGA010536 BGIOSGA019161 BGIOSGA006688 BGIOSGA034344 BGIOSGA014683 BGIOSGA036108 BGIOSGA008052 BGIOSGA031849 BGIOSGA033714 BGIOSGA025442 BGIOSGA022416
BGIOSGA013606 BGIOSGA014888 BGIOSGA016353 BGIOSGA029371 BGIOSGA000440 BGIOSGA017355 BGIOSGA008962 BGIOSGA003386 BGIOSGA007080 BGIOSGA032413 BGIOSGA016270 BGIOSGA037743 BGIOSGA004207 BGIOSGA003160 BGIOSGA006793 BGIOSGA037093 BGIOSGA016238 BGIOSGA016659 BGIOSGA020554 BGIOSGA020410 BGIOSGA014563 BGIOSGA019633 BGIOSGA023940 BGIOSGA022572 BGIOSGA037957
BGIOSGA035350 BGIOSGA023084 BGIOSGA011784 BGIOSGA031376 BGIOSGA011945 BGIOSGA037410 BGIOSGA040709 BGIOSGA014946 BGIOSGA003752 BGIOSGA026853 BGIOSGA014184 BGIOSGA014198 BGIOSGA024018 BGIOSGA033626 BGIOSGA012399 BGIOSGA038718 BGIOSGA017518 BGIOSGA013585 BGIOSGA012676 BGIOSGA012358 BGIOSGA012050 BGIOSGA019987 BGIOSGA028566 BGIOSGA000357 BGIOSGA027423
BGIOSGA004928 BGIOSGA002761 BGIOSGA017328 BGIOSGA003811 BGIOSGA002477 BGIOSGA002014 BGIOSGA006264 BGIOSGA035341 BGIOSGA004582 BGIOSGA018009 BGIOSGA003837 BGIOSGA034462 BGIOSGA010341 BGIOSGA020353 BGIOSGA032270 BGIOSGA002171 BGIOSGA032389 BGIOSGA013103 BGIOSGA013586 BGIOSGA019959 BGIOSGA033282 BGIOSGA031446 BGIOSGA033073 BGIOSGA039425 BGIOSGA000159
BGIOSGA015607 BGIOSGA040708 BGIOSGA033903 BGIOSGA009277 BGIOSGA020129 BGIOSGA036004 BGIOSGA037429 BGIOSGA014211 BGIOSGA018882 BGIOSGA011219 BGIOSGA008976 BGIOSGA004944 BGIOSGA015717 BGIOSGA023771 BGIOSGA031397 BGIOSGA032598 BGIOSGA015009 BGIOSGA012161 BGIOSGA036390 BGIOSGA027677 BGIOSGA028941 BGIOSGA017362 BGIOSGA007357 BGIOSGA031526 BGIOSGA031487
BGIOSGA023968 BGIOSGA033265 BGIOSGA019424 BGIOSGA010289 BGIOSGA032496 BGIOSGA005686 BGIOSGA018967 BGIOSGA037615 BGIOSGA032813 BGIOSGA028313 BGIOSGA025056 BGIOSGA019628 BGIOSGA021803 BGIOSGA034411 BGIOSGA035652 BGIOSGA000780 BGIOSGA018314 BGIOSGA005696 BGIOSGA033468 BGIOSGA006293 BGIOSGA025567 BGIOSGA039601 BGIOSGA035897 BGIOSGA018214 BGIOSGA002005
BGIOSGA023623 BGIOSGA007727 BGIOSGA004416 BGIOSGA014517 BGIOSGA025200 BGIOSGA016410 BGIOSGA014463 BGIOSGA018377 BGIOSGA015356 BGIOSGA031464 BGIOSGA019570 BGIOSGA021436 BGIOSGA015126 BGIOSGA004006 BGIOSGA001283 BGIOSGA012571 BGIOSGA000041 BGIOSGA023806 BGIOSGA027609 BGIOSGA029567 BGIOSGA014471 BGIOSGA007817 BGIOSGA004165 BGIOSGA012093 BGIOSGA038282
BGIOSGA021856 BGIOSGA019041 BGIOSGA019527 BGIOSGA027730 BGIOSGA034498 BGIOSGA009206 BGIOSGA016231 BGIOSGA011437 BGIOSGA012722 BGIOSGA028251 BGIOSGA030818 BGIOSGA020263 BGIOSGA029407 BGIOSGA007444 BGIOSGA014204 BGIOSGA010238 BGIOSGA014097 BGIOSGA011452 BGIOSGA014837 BGIOSGA010801 BGIOSGA023978 BGIOSGA021663 BGIOSGA005370 BGIOSGA033301 BGIOSGA035772
BGIOSGA004385 BGIOSGA029518 BGIOSGA013757 BGIOSGA022550 BGIOSGA022011 BGIOSGA010175 BGIOSGA026127 BGIOSGA013663 BGIOSGA012688 BGIOSGA022646 BGIOSGA030533 BGIOSGA021880 BGIOSGA009539 BGIOSGA019199 BGIOSGA031905 BGIOSGA035647 BGIOSGA013931 BGIOSGA005612 BGIOSGA036595 BGIOSGA024275 BGIOSGA007374 BGIOSGA026590 BGIOSGA020996 BGIOSGA021402 BGIOSGA026919
BGIOSGA015423 BGIOSGA019997 BGIOSGA026221 BGIOSGA004100 BGIOSGA030715 BGIOSGA024405 BGIOSGA005433 BGIOSGA026122 BGIOSGA032877 BGIOSGA006235 BGIOSGA009709 BGIOSGA013285 BGIOSGA024402 BGIOSGA031691 BGIOSGA004704 BGIOSGA015774 BGIOSGA036365 BGIOSGA036270 BGIOSGA024217 BGIOSGA014482 BGIOSGA011336 BGIOSGA025389 BGIOSGA027895 BGIOSGA031268 BGIOSGA004062
BGIOSGA011612 BGIOSGA012330 BGIOSGA026552 BGIOSGA030005 BGIOSGA003345 BGIOSGA005568 BGIOSGA007553 BGIOSGA024863 BGIOSGA035601 BGIOSGA023674 BGIOSGA025266 BGIOSGA004399 BGIOSGA037107 BGIOSGA037109 BGIOSGA033500 BGIOSGA005560 BGIOSGA004754 BGIOSGA026847 BGIOSGA018455 BGIOSGA038723 BGIOSGA022602 BGIOSGA018180 BGIOSGA026161 BGIOSGA027209 BGIOSGA027907
BGIOSGA003833 BGIOSGA039443 BGIOSGA023737 BGIOSGA029541 BGIOSGA025751 BGIOSGA001347 BGIOSGA001891 BGIOSGA022257 BGIOSGA011989 BGIOSGA005468 BGIOSGA036961 BGIOSGA027748 BGIOSGA028300 BGIOSGA001749 BGIOSGA008136 BGIOSGA032036 BGIOSGA023878 BGIOSGA037688 BGIOSGA012603 BGIOSGA015067 BGIOSGA036580 BGIOSGA035600 BGIOSGA038797 BGIOSGA026301 BGIOSGA000499
BGIOSGA036135 BGIOSGA033372 BGIOSGA039335 BGIOSGA002964 BGIOSGA022244 BGIOSGA026803 BGIOSGA022925 BGIOSGA009609 BGIOSGA001311 BGIOSGA017218 BGIOSGA007930 BGIOSGA001591 BGIOSGA001340 BGIOSGA018981 BGIOSGA009166 BGIOSGA031949 BGIOSGA020310 BGIOSGA020094 BGIOSGA024298 BGIOSGA005267 BGIOSGA024963 BGIOSGA009654 BGIOSGA005116 BGIOSGA038080 BGIOSGA004431
BGIOSGA036523 BGIOSGA000049 BGIOSGA026280 BGIOSGA015784 BGIOSGA004280 BGIOSGA012005 BGIOSGA029384 BGIOSGA014268 BGIOSGA035286 BGIOSGA010878 BGIOSGA010200 BGIOSGA022542 BGIOSGA001563 BGIOSGA032000 BGIOSGA036754 BGIOSGA017520 BGIOSGA019224 BGIOSGA035834 BGIOSGA018362 BGIOSGA032412 BGIOSGA021661 BGIOSGA018293 BGIOSGA015795 BGIOSGA033493 BGIOSGA001338
BGIOSGA023814 BGIOSGA029824 BGIOSGA015095 BGIOSGA004382 BGIOSGA029476 BGIOSGA006482 BGIOSGA009647 BGIOSGA017266 BGIOSGA001794 BGIOSGA028089 BGIOSGA001671 BGIOSGA030840 BGIOSGA040526 BGIOSGA007138 BGIOSGA027095 BGIOSGA019675 BGIOSGA003999 BGIOSGA024618 BGIOSGA011645 BGIOSGA005404 BGIOSGA038580 BGIOSGA021735 BGIOSGA037607 BGIOSGA014377 BGIOSGA025236
BGIOSGA006960 BGIOSGA027524 BGIOSGA008873 BGIOSGA026794 BGIOSGA027540 BGIOSGA029308 BGIOSGA002499 BGIOSGA023333 BGIOSGA018148 BGIOSGA016522 BGIOSGA028295 BGIOSGA007889 BGIOSGA013150 BGIOSGA025111 BGIOSGA038010 BGIOSGA024241 BGIOSGA008647 BGIOSGA037758 BGIOSGA038504 BGIOSGA030869 BGIOSGA025649 BGIOSGA002308 BGIOSGA015108 BGIOSGA023126 BGIOSGA026166
BGIOSGA006802 BGIOSGA025447 BGIOSGA034398
